putrescine degradation III in Paragemmobacter aquarius
Subsystem of Gemmobacter-aquarius (paromita98/RECONSTRUCTION-OF-GENOME-SCALE-METABOLIC-MODEL), a genome-scale metabolic model of Paragemmobacter aquarius. It holds 41 reactions and 13 genes.

reaction | equation | compartment | EC | gene rule | PMID
rxn00196_c0: 2,5-dioxopentanoate:NADP+ 5-oxidoreductase | H2O + NADP + 2,5-Dioxopentanoate ⇌ 2 H+ + 2-Oxoglutarate + NADPH | cytosol | 1.2.1.3, 1.1.1.70 | NZ_CP028918_1_1433937_1432510 or NZ_CP028918_1_2025746_2024340 or NZ_CP028918_1_2453736_2452306 or NZ_CP028918_1_3376323_3377738 or NZ_CP028918_1_498098_499525 or NZ_CP028918_1_542245_540866 or NZ_CP028918_1_722600_724018 | -
rxn00506_c0: Acetaldehyde:NAD+ oxidoreductase | H2O + NAD + Acetaldehyde → 2 H+ + NADH + Acetate | cytosol | 1.2.1.3, 1.1.1.70 | NZ_CP028918_1_1433937_1432510 or NZ_CP028918_1_2025746_2024340 or NZ_CP028918_1_2453757_2452324 or NZ_CP028918_1_3376323_3377738 or NZ_CP028918_1_498095_499534 or NZ_CP028918_1_542245_540866 or NZ_CP028918_1_722576_724012 | -
rxn00653_c0: 3-aminopropanal:NAD+ oxidoreductase | 2 H+ + NADH + beta-Alanine ⇌ H2O + NAD + 3-Aminopropanal | cytosol | 1.2.1.19, 1.5.1.35 | NZ_CP028918_1_1433937_1432510 or NZ_CP028918_1_2025746_2024340 or NZ_CP028918_1_2453757_2452324 or NZ_CP028918_1_3376323_3377738 or NZ_CP028918_1_498095_499534 or NZ_CP028918_1_542245_540866 or NZ_CP028918_1_722576_724012 | -
rxn01286_c0: D-Glyceraldehyde:NAD+ oxidoreductase | H2O + NAD + D-Glyceraldehyde → 2 H+ + NADH + Glycerate | cytosol | 1.2.1.3, 1.1.1.70 | NZ_CP028918_1_2025746_2024340 or NZ_CP028918_1_2453757_2452324 or NZ_CP028918_1_3376323_3377738 or NZ_CP028918_1_498095_499534 or NZ_CP028918_1_542245_540866 or NZ_CP028918_1_722600_724018 | -
rxn01459_c0: 4-Aminobutyraldehyde:NAD+ oxidoreductase | H2O + NADP + 4-Aminobutanal → 2 H+ + NADPH + GABA | cytosol | 1.2.1.3, 1.1.1.70 | NZ_CP028918_1_2025746_2024340 or NZ_CP028918_1_2453757_2452324 or NZ_CP028918_1_3376323_3377738 or NZ_CP028918_1_498095_499534 or NZ_CP028918_1_542245_540866 or NZ_CP028918_1_722600_724018 | -
rxn01564_c0: Tryptamine:oxygen oxidoreductase(deaminating)(flavin-containing) | H2O + O2 + Tryptamine → H2O2 + NH3 + Indoleacetaldehyde | cytosol | 1.4.3.4, 1.4.3.9 | - | -
rxn01937_c0: Indole-3-acetaldehyde:NAD+ oxidoreductase | H2O + NAD + Indoleacetaldehyde ⇌ 2 H+ + NADH + Indoleacetate | cytosol | 1.2.1.3, 1.1.1.70 | NZ_CP028918_1_2025746_2024340 or NZ_CP028918_1_2453757_2452324 or NZ_CP028918_1_3376323_3377738 or NZ_CP028918_1_498095_499534 or NZ_CP028918_1_542245_540866 or NZ_CP028918_1_722600_724018 | -
rxn01715_c0: Tyramine:oxygen oxidoreductase(deaminating)(flavin-containing) | H2O + O2 + Tyramine → H2O2 + NH3 + 4-Hydroxyphenylacetaldehyde | cytosol | 1.4.3.4, 1.4.3.9 | - | -
rxn01833_c0: Aminoacetone:oxygen oxidoreductase(deaminating)(flavin-containing) | H2O + O2 + Aminoacetone → H2O2 + NH3 + 2-Oxopropanal | cytosol | 1.4.3.4, 1.4.3.9 | - | -
rxn01836_c0: 4-[(1R)-2-Amino-1-hydroxyethyl]-1,2-benzenediol:oxygen oxidoreductase(deaminating)(flavin-containing) | H2O + O2 + Arterenol → H2O2 + NH3 + 3,4-Dihydroxymandelaldehyde | cytosol | 1.4.3.4, 1.4.3.9 | - | -
rxn03335_c0: 3,4-Dihydroxymandelaldehyde:NAD+ oxidoreductase | H2O + NAD + 3,4-Dihydroxymandelaldehyde ⇌ 2 H+ + NADH + Dihydroxymandelic acid | cytosol | 1.2.1.3, 1.1.1.70 | NZ_CP028918_1_1433937_1432510 or NZ_CP028918_1_2025746_2024340 or NZ_CP028918_1_2453757_2452324 or NZ_CP028918_1_3376323_3377738 or NZ_CP028918_1_498095_499534 or NZ_CP028918_1_542245_540866 or NZ_CP028918_1_722576_724012 | -
rxn01851_c0: 4-aminobutanal:NAD+ 1-oxidoreductase | H2O + NAD + 4-Aminobutanal → 2 H+ + NADH + GABA | cytosol | 1.2.1.19, 1.5.1.35 | NZ_CP028918_1_1433937_1432510 or NZ_CP028918_1_2025746_2024340 or NZ_CP028918_1_2453757_2452324 or NZ_CP028918_1_3376323_3377738 or NZ_CP028918_1_498095_499534 or NZ_CP028918_1_542245_540866 or NZ_CP028918_1_722600_724018 | -
rxn01903_c0: Phenethylamine:oxygen oxidoreductase (deaminating) | H2O + O2 + Phenethylamine → H2O2 + NH3 + alpha-Tolualdehyde | cytosol | 1.4.3.4, 1.4.3.9 | - | -
rxn02081_c0: 5-Hydroxytryptamine:oxygen oxidoreductase(deaminating)(flavin-containing) | H2O + O2 + Serotonin → H2O2 + NH3 + 5-Hydroxyindoleacetaldehyde | cytosol | 1.4.3.4, 1.4.3.9 | - | -
rxn03354_c0: 5-Hydroxyindoleacetaldehyde:NAD+ oxidoreductase | H2O + NAD + 5-Hydroxyindoleacetaldehyde ⇌ 2 H+ + NADH + 5-Hydroxyindoleacetate | cytosol | 1.2.1.3, 1.1.1.70 | NZ_CP028918_1_2025746_2024340 or NZ_CP028918_1_2453757_2452324 or NZ_CP028918_1_3376323_3377738 or NZ_CP028918_1_498095_499534 or NZ_CP028918_1_542245_540866 or NZ_CP028918_1_722600_724018 | -
rxn02087_c0: 4-[(1R)-1-Hydroxy-2-(methylamino)ethyl]-1,2-benzenediol:oxygen oxidoreductase(deaminating)(flavin-containing) | H2O + O2 + L-Adrenaline → H2O2 + Methanamine + 3,4-Dihydroxymandelaldehyde | cytosol | 1.4.3.4, 1.4.3.9 | - | -
rxn02106_c0: 2-Propyn-1-al:NAD+ oxidoreductase | H2O + NAD + 2-Propyn-1-al ⇌ 2 H+ + NADH + Propynoate | cytosol | 1.2.1.3, 1.1.1.70 | NZ_CP028918_1_2025746_2024340 or NZ_CP028918_1_2453757_2452324 or NZ_CP028918_1_3376323_3377738 or NZ_CP028918_1_498095_499534 or NZ_CP028918_1_542245_540866 or NZ_CP028918_1_722600_724018 | -
rxn02122_c0: D-Glucuronolactone:NAD+ oxidoreductase | 2 H2O + NAD + Glucurone → 3 H+ + NADH + D-Glucarate | cytosol | 1.2.1.3, 1.1.1.70 | NZ_CP028918_1_2025746_2024340 or NZ_CP028918_1_2453757_2452324 or NZ_CP028918_1_3376323_3377738 or NZ_CP028918_1_498095_499534 or NZ_CP028918_1_542245_540866 or NZ_CP028918_1_722600_724018 | -
rxn02350_c0: 4-Trimethylammoniobutanal:NAD+ 1-oxidoreductase | H2O + NAD + 4-Trimethylammoniobutanal ⇌ 2 H+ + NADH + gamma-butyrobetaine | cytosol | 1.2.1.47 | NZ_CP028918_1_1433931_1432528 or NZ_CP028918_1_2025746_2024340 or NZ_CP028918_1_2453730_2452324 or NZ_CP028918_1_3376323_3377738 or NZ_CP028918_1_498095_499534 or NZ_CP028918_1_542245_540866 or NZ_CP028918_1_722600_724018 | -
rxn02729_c0: (S)-Methylmalonate semialdehyde:NAD+ oxidoreductase | H2O + NAD + 3-Oxo-2-methylpropanoate ⇌ 2 H+ + NADH + Methylmalonate | cytosol | 1.2.1.3, 1.1.1.70 | NZ_CP028918_1_2025746_2024340 or NZ_CP028918_1_2453757_2452324 or NZ_CP028918_1_3376323_3377738 or NZ_CP028918_1_498095_499534 or NZ_CP028918_1_542245_540866 or NZ_CP028918_1_722600_724018 | -
rxn02826_c0: N-Acetylputrescine:oxygen oxidoreductase(deaminating)(flavin-containing) | H2O + O2 + N-Acetylputrescine → H2O2 + NH3 + N4-Acetylaminobutanal | cytosol | 1.4.3.4, 1.4.3.9 | - | -
rxn03423_c0: N4-Acetylaminobutanal:NAD+ oxidoreductase | H2O + NAD + N4-Acetylaminobutanal ⇌ 2 H+ + NADH + 4-Acetamidobutanoate | cytosol | 1.2.1.3, 1.1.1.70 | NZ_CP028918_1_2025746_2024340 or NZ_CP028918_1_2453757_2452324 or NZ_CP028918_1_3376323_3377738 or NZ_CP028918_1_498095_499534 or NZ_CP028918_1_542245_540866 or NZ_CP028918_1_722600_724018 | -
rxn02853_c0: Imidazole acetaldehyde:NAD+ oxidoreductase | H2O + NAD + Imidazole acetaldehyde ⇌ 2 H+ + NADH + 4-Imidazoleacetate | cytosol | 1.2.1.3, 1.1.1.70 | NZ_CP028918_1_2025746_2024340 or NZ_CP028918_1_2453757_2452324 or NZ_CP028918_1_3376323_3377738 or NZ_CP028918_1_498095_499534 or NZ_CP028918_1_542245_540866 or NZ_CP028918_1_722600_724018 | -
rxn02993_c0: 4-(2-Aminoethyl)-1,2-benzenediol:oxygen oxidoreductase(deaminating)(flavin-containing) | H2O + O2 + Dopamine → H2O2 + NH3 + Protocatechuatealdehyde | cytosol | 1.4.3.4, 1.4.3.9 | - | -
rxn02364_c0: 3,4-Dihydroxyphenylacetaldehyde:NAD+ oxidoreductase | H2O + NAD + Protocatechuatealdehyde ⇌ 2 H+ + NADH + Homoprotocatechuate | cytosol | 1.2.1.3, 1.1.1.70 | NZ_CP028918_1_1433937_1432510 or NZ_CP028918_1_2025746_2024340 or NZ_CP028918_1_2453757_2452324 or NZ_CP028918_1_3376323_3377738 or NZ_CP028918_1_498080_499537 or NZ_CP028918_1_542245_540866 or NZ_CP028918_1_722600_724018 | -
rxn03106_c0: 3alpha,7alpha-Dihydroxy-5beta-cholestan-26-al:NAD+ oxidoreductase | H2O + NAD + 3alpha,7alpha-Dihydroxy-5beta-cholestan-26-al ⇌ 2 H+ + NADH + 3alpha,7alpha-Dihydroxy-5beta-cholestanate | cytosol | 1.2.1.3, 1.1.1.70 | NZ_CP028918_1_2025746_2024340 or NZ_CP028918_1_2453757_2452324 or NZ_CP028918_1_3376323_3377738 or NZ_CP028918_1_498095_499534 or NZ_CP028918_1_542245_540866 or NZ_CP028918_1_722600_724018 | -
rxn03195_c0: N-Methylhistamine:oxygen oxidoreductase (deaminating) (copper-containing) | H2O + O2 + 3-Methylhistamine → H2O2 + NH3 + Methylimidazoleacetaldehyde | cytosol | 1.4.3.4, 1.4.3.9 | - | -
rxn03342_c0: 3-Methoxytyramine:oxygen oxidoreductase (deaminating) (copper-containing) | H2O + O2 + 3-Methoxytyramine → H2O2 + NH3 + 3-Methoxy-4-hydroxyphenylacetaldehyde | cytosol | 1.4.3.4, 1.4.3.9 | - | -
rxn03345_c0: L-Normetanephrine:oxygen oxidoreductase (deaminating) (copper-containing) | H2O + O2 + L-Normetanephrine → H2O2 + NH3 + 3-Methoxy-4-hydroxyphenylglycolaldehyde | cytosol | 1.4.3.4, 1.4.3.9 | - | -
rxn03343_c0: 3-Methoxy-4-hydroxyphenylglycolaldehyde:NAD+ oxidoreductase | H2O + NAD + 3-Methoxy-4-hydroxyphenylglycolaldehyde ⇌ 2 H+ + NADH + Vanillylmandelic acid | cytosol | 1.2.1.3, 1.1.1.70 | NZ_CP028918_1_1433937_1432510 or NZ_CP028918_1_2025746_2024340 or NZ_CP028918_1_2453757_2452324 or NZ_CP028918_1_3376323_3377738 or NZ_CP028918_1_498095_499534 or NZ_CP028918_1_542245_540866 or NZ_CP028918_1_722576_724012 | -
rxn03346_c0: L-Metanephrine:oxygen oxidoreductase (deaminating) (flavin-containing) | H2O + O2 + L-Metanephrine → H2O2 + Methanamine + 3-Methoxy-4-hydroxyphenylglycolaldehyde | cytosol | 1.4.3.4, 1.4.3.9 | - | -
rxn03358_c0: 3-Hydroxykynurenamine:oxygen oxidoreductase(deaminating)(flavin-containing) | O2 + 3-Hydroxykynurenamine → H2O2 + NH3 + Quinoline-4,8-diol | cytosol | 1.4.3.4, 1.4.3.9 | - | -
rxn03359_c0: 5-Hydroxykynurenamine:oxygen oxidoreductase(deaminating)(flavin-containing) | O2 + 5-Hydroxykynurenamine → H2O2 + NH3 + Quinoline-4,6-diol | cytosol | 1.4.3.4, 1.4.3.9 | - | -
rxn03598_c0: Chloroacetaldehyde:NAD+ oxidoreductase | H2O + NAD + 2-Chloroethanal ⇌ 2 H+ + NADH + Chloroacetic acid | cytosol | 1.2.1.3, 1.1.1.70 | NZ_CP028918_1_2025746_2024340 or NZ_CP028918_1_2453757_2452324 or NZ_CP028918_1_3376323_3377738 or NZ_CP028918_1_498095_499534 or NZ_CP028918_1_542245_540866 or NZ_CP028918_1_722600_724018 | -
rxn04234_c0: Aldehyde:NAD+ oxidoreductase | H2O + NAD + Perillaldehyde ⇌ 2 H+ + NADH + Perillic acid | cytosol | 1.2.1.3, 1.1.1.70 | NZ_CP028918_1_2025746_2024340 or NZ_CP028918_1_2453757_2452324 or NZ_CP028918_1_3376323_3377738 or NZ_CP028918_1_498095_499534 or NZ_CP028918_1_542245_540866 or NZ_CP028918_1_722600_724018 | -
rxn09975_c0: 1-octanal dehydrogenase (NAD+) | H2O + NAD + octanal ⇌ 2 H+ + NADH + octanoate | cytosol | 1.2.1.3, 1.1.1.70 | NZ_CP028918_1_2025746_2024340 or NZ_CP028918_1_2453757_2452324 or NZ_CP028918_1_3376323_3377738 or NZ_CP028918_1_498095_499534 or NZ_CP028918_1_542245_540866 or NZ_CP028918_1_722600_724018 | -
rxn19124_c0: fatty aldehyde dehydrogenase | H2O + NAD + 1-Octanal ⇌ 2 H+ + NADH + octanoate | cytosol | 1.2.1.3, 1.1.1.70 | NZ_CP028918_1_2025746_2024340 or NZ_CP028918_1_2453757_2452324 or NZ_CP028918_1_3376323_3377738 or NZ_CP028918_1_498095_499534 or NZ_CP028918_1_542245_540866 or NZ_CP028918_1_722600_724018 | -
rxn11875_c0: didemethylcitalopram:oxygen oxidoreductase(deaminating)(flavin-containing) | H2O + O2 + Didemethylcitalopram → H2O2 + NH3 + Citalopram aldehyde | cytosol | 1.4.3.4, 1.4.3.9 | - | -
rxn12038_c0: Citalopram:oxygen oxidoreductase(deaminating)(flavin-containing) | H2O + O2 + Citalopram → H2O2 + (CH3)2NH + Citalopram aldehyde | cytosol | 1.4.3.4, 1.4.3.9 | - | -
rxn12039_c0: Demethylcitalopram:oxygen oxidoreductase(deaminating)(flavin-containing) | H2O + O2 + Demethylcitalopram → H2O2 + Methanamine + Citalopram aldehyde | cytosol | 1.4.3.4, 1.4.3.9 | - | -
rxn33160_c0: 3-Butyn-1-al:NAD+ oxidoreductase | H2O + NAD + 3-Butyn-1-al ⇌ 2 H+ + NADH + 3-Butynoate | cytosol | 1.2.1.3, 1.1.1.70 | NZ_CP028918_1_2025746_2024340 or NZ_CP028918_1_2453757_2452324 or NZ_CP028918_1_3376323_3377738 or NZ_CP028918_1_498095_499534 or NZ_CP028918_1_542245_540866 or NZ_CP028918_1_722600_724018 | -